Organism: Mycolicibacterium mucogenicum DSM 44124. Proteins placed by automatic annotation (unreviewed entries).

Member: thymidylate synthase (EC 2.1.1.45). Genes: thyA (C1S78_011855, A0A8E4RBV4)
  dUMP + (6R)-5,10-methylene-5,6,7,8-tetrahydrofolate = 7,8-dihydrofolate + dTMP [RHEA:12104]

Pathway: dTTP biosynthesis (pyrimidine metabolism) in Mycolicibacterium mucogenicum DSM 44124.
